A KEGG organism pathway
Organism: Pseudomonas orientalis (Prokaryotes > Bacteria > other Gammaproteobacteria > Pseudomonas)
The steps and any description are KEGG's general ones. This genome's genes are matched to them by orthology.
Only part of this genome's gene assignments is listed here.

Reactions
  Acetyl-CoA <=> Acetoacetyl-CoA. 2 Acetyl-CoA <=> CoA + Acetoacetyl-CoA (R00238, EC 2.3.1.9). Catalysed by acetyl-CoA C-acetyltransferase: BOP93_03085, BOP93_09415, BOP93_10265, BOP93_10900, BOP93_12565, BOP93_19335.
  2-C-Methyl-D-erythritol 4-phosphate => 4-(Cytidine 5'-diphospho)-2-C-methyl-D-erythritol. 2-C-Methyl-D-erythritol 4-phosphate + CTP <=> 4-(Cytidine 5'-diphospho)-2-C-methyl-D-erythritol + Diphosphate (R05633, EC 2.7.7.60). Catalysed by 2-C-methyl-D-erythritol 4-phosphate cytidylyltransferase: BOP93_06195.

This pathway is Terpenoid backbone biosynthesis - Pseudomonas orientalis.
KEGG pathway poi00900
Class: Metabolism > Metabolism of terpenoids and polyketides

Terpenoids, also known as isoprenoids, are a large class of natural products consisting of isoprene (C5) units. There are two biosynthetic pathways, the mevalonate pathway and the non-mevalonate pathway or the MEP/DOXP pathway, for the terpenoid building blocks: isopentenyl diphosphate (IPP) and dimethylallyl diphosphate (DMAPP). The action of prenyltransferases then generates higher-order building blocks: geranyl diphosphate (GPP), farsenyl diphosphate (FPP), and geranylgeranyl diphosphate (GGPP), which are the precursors of monoterpenoids (C10), sesquiterpenoids (C15), and diterpenoids (C20), respectively. Condensation of these building blocks gives rise to the precursors of sterols (C30) and carotenoids (C40). The MEP/DOXP pathway is absent in higher animals and fungi, but in green plants the MEP/DOXP and mevalonate pathways co-exist in separate cellular compartments. The MEP/DOXP pathway, operating in the plastids, is responsible for the formation of essential oil monoterpenes and linalyl acetate, some sesquiterpenes, diterpenes, and carotenoids and phytol. The mevalonate pathway, operating in the cytosol, gives rise to triterpenes, sterols, and most sesquiterpenes.

Modules complete in this genome
  C5 isoprenoid biosynthesis, non-mevalonate pathway (M00096)
